Organism: Jatrophihabitans endophyticus. Proteins placed by automatic annotation (unreviewed entries).

Sub-pathway: UDP-N-acetyl-alpha-D-glucosamine from N-acetyl-alpha-D-glucosamine 1-phosphate
Step 1 of 1: UDP-N-acetylglucosamine diphosphorylase (EC 2.7.7.23); glucosamine-1-phosphate N-acetyltransferase (EC 2.3.1.157). Genes: glmU (SAMN05443575_4128, A0A1M5U4H8)
  N-acetyl-alpha-D-glucosamine 1-phosphate + UTP + H(+) = UDP-N-acetyl-alpha-D-glucosamine + diphosphate [RHEA:13509]
  alpha-D-glucosamine 1-phosphate + acetyl-CoA = N-acetyl-alpha-D-glucosamine 1-phosphate + CoA + H(+) [RHEA:13725]

Pathway: UDP-N-acetyl-alpha-D-glucosamine biosynthesis (nucleotide-sugar biosynthesis) in Jatrophihabitans endophyticus.
